Pathway: DNA replication - Sphingorhabdus sp. YGSMI21
KEGG pathway sphy03030
Organism: Sphingorhabdus sp. YGSMI21 (Prokaryotes > Bacteria > Alphaproteobacteria > Sphingorhabdus)
Projected from a reference pathway through KEGG orthologs, so not all of it need apply to this organism.
Class: Genetic Information Processing > Replication and repair

A complex network of interacting proteins and enzymes is required for DNA replication. Generally, DNA replication follows a multistep enzymatic pathway. At the DNA replication fork, a DNA helicase (DnaB or MCM complex) precedes the DNA synthetic machinery and unwinds the duplex parental DNA in cooperation with the SSB or RPA. On the leading strand, replication occurs continuously in a 5 to 3 direction, whereas on the lagging strand, DNA replication occurs discontinuously by synthesis and joining of short Okazaki fragments. In prokaryotes, the leading strand replication apparatus consists of a DNA polymerase (pol III core), a sliding clamp (beta), and a clamp loader (gamma delta complex). The DNA primase (DnaG) is needed to form RNA primers. Normally, during replication of the lagging-strand DNA template, an RNA primer is removed either by an RNase H or by the 5 to 3 exonuclease activity of DNA pol I, and the DNA ligase joins the Okazaki fragments. In eukaryotes, three DNA polymerases (alpha, delta, and epsilon) have been identified. DNA primase forms a permanent complex with DNA polymerase alpha. PCNA and RFC function as a clamp and a clamp loader. FEN 1 and RNase H1 remove the RNA from the Okazaki fragments and DNA ligase I joins the DNA.

## Genes
dnaQ (CHN51_05215): DNA polymerase III subunit epsilon [K02342; EC 2.7.7.7]
CHN51_09515: hypothetical protein [K02342; EC 2.7.7.7]
CHN51_16655: DNA polymerase III subunit alpha [K02337; EC 2.7.7.7]
CHN51_16010: DNA polymerase III subunit gamma/tau [K02343; EC 2.7.7.7]
CHN51_15015: hypothetical protein [K02341; EC 2.7.7.7]
holA (CHN51_05145): DNA polymerase III subunit delta [K02340; EC 2.7.7.7]
CHN51_18100: DNA polymerase III subunit chi [K02339; EC 2.7.7.7]
CHN51_13880: DNA polymerase III subunit beta [K02338; EC 2.7.7.7]
CHN51_14320: replicative DNA helicase [K02314; EC 5.6.2.3]
CHN51_16485: DNA primase [K02316; EC 2.7.7.101]
CHN51_00595: hypothetical protein [K03111]
CHN51_00705: single-stranded DNA-binding protein [K03111]
CHN51_06575: single-stranded DNA-binding protein [K03111]
CHN51_11135: single-stranded DNA-binding protein [K03111]
CHN51_11830: ribonuclease HI [K03469; EC 3.1.26.4]
CHN51_14220: ribonuclease HII [K03470; EC 3.1.26.4]
CHN51_04500: DNA polymerase I [K02335; EC 2.7.7.7]
CHN51_14010: DNA ligase (NAD(+)) LigA [K01972; EC 6.5.1.2]
